Photosynthesis > photophosphorylation > cytochrome b6/f complex > assembly > CCS cytochrome f/c6 maturation system (system II) > assembly factor (Ccs5/CcdA)
Zea mays, MapMan bin assignment (MapMan store resource 537)

Identifier: 1.1.2.9.2.3
Parent bin: Photosynthesis > photophosphorylation > cytochrome b6/f complex > assembly > CCS cytochrome f/c6 maturation system (system II)

Genes assigned to this bin (3):
- LOC103647117 (cytochrome c-type biogenesis ccda-like chloroplastic protein 2)
- Zm00001d052902
- Zm00001d053582
